Pathway: Lysine biosynthesis - Bradyrhizobium genosp. P
KEGG pathway bgep00300
Organism: Bradyrhizobium genosp. P (Prokaryotes > Bacteria > Alphaproteobacteria > Bradyrhizobium)
Projected from a reference pathway through KEGG orthologs, so not all of it need apply to this organism.
Class: Metabolism > Amino acid metabolism

## Lysine biosynthesis, succinyl-DAP pathway, aspartate => lysine (module M00016, complete in this genome)
1. L-Aspartate => 4-Phospho-L-aspartate. ATP + L-Aspartate <=> ADP + 4-Phospho-L-aspartate (R00480, EC 2.7.2.4). Catalysed by aspartate kinase: ACP2YO_47175.
2. 4-Phospho-L-aspartate => L-Aspartate 4-semialdehyde. L-Aspartate 4-semialdehyde + Orthophosphate + NADP+ <=> 4-Phospho-L-aspartate + NADPH + H+ (R02291, EC 1.2.1.11). Catalysed by aspartate-semialdehyde dehydrogenase: ACP2YO_02060, ACP2YO_23910.
3. L-Aspartate 4-semialdehyde => (2S,4S)-4-Hydroxy-2,3,4,5-tetrahydrodipicolinate. L-Aspartate 4-semialdehyde + Pyruvate <=> (2S,4S)-4-Hydroxy-2,3,4,5-tetrahydrodipicolinate + H2O (R10147, EC 4.3.3.7). Catalysed by 4-hydroxy-tetrahydrodipicolinate synthase: ACP2YO_19600, dapA (ACP2YO_22165), ACP2YO_29380, ACP2YO_33925, dapA (ACP2YO_38995), ACP2YO_39415, dapA (ACP2YO_40195), ACP2YO_42110.
4. (2S,4S)-4-Hydroxy-2,3,4,5-tetrahydrodipicolinate => 2,3,4,5-Tetrahydrodipicolinate. 2,3,4,5-Tetrahydrodipicolinate + NAD+ + H2O <=> (2S,4S)-4-Hydroxy-2,3,4,5-tetrahydrodipicolinate + NADH + H+ (R04198, EC 1.17.1.8). Catalysed by 4-hydroxy-tetrahydrodipicolinate reductase: dapB (ACP2YO_00910). Alternatively: 2,3,4,5-Tetrahydrodipicolinate + NADP+ + H2O <=> (2S,4S)-4-Hydroxy-2,3,4,5-tetrahydrodipicolinate + NADPH + H+ (R04199, EC 1.17.1.8). Catalysed by 4-hydroxy-tetrahydrodipicolinate reductase: dapB.
5. 2,3,4,5-Tetrahydrodipicolinate => N-Succinyl-2-L-amino-6-oxoheptanedioate. Succinyl-CoA + 2,3,4,5-Tetrahydrodipicolinate + H2O <=> CoA + N-Succinyl-2-L-amino-6-oxoheptanedioate (R04365, EC 2.3.1.117). Catalysed by 2,3,4,5-tetrahydropyridine-2,6-dicarboxylate N-succinyltransferase: dapD (ACP2YO_03575), dapD (ACP2YO_24205).
6. N-Succinyl-2-L-amino-6-oxoheptanedioate <=> N-Succinyl-LL-2,6-diaminoheptanedioate. N-Succinyl-LL-2,6-diaminoheptanedioate + 2-Oxoglutarate <=> N-Succinyl-2-L-amino-6-oxoheptanedioate + L-Glutamate (R04475, EC 2.6.1.17). Catalysed by acetylornithine/N-succinyldiaminopimelate aminotransferase: ACP2YO_04720, ACP2YO_24250; N-succinyldiaminopimelate aminotransferase: ACP2YO_01285, ACP2YO_28110.
7. N-Succinyl-LL-2,6-diaminoheptanedioate => LL-2,6-Diaminoheptanedioate. N-Succinyl-LL-2,6-diaminoheptanedioate + H2O <=> Succinate + LL-2,6-Diaminoheptanedioate (R02734, EC 3.5.1.18). Catalysed by succinyl-diaminopimelate desuccinylase: dapE (ACP2YO_03565), ACP2YO_24160.
8. LL-2,6-Diaminoheptanedioate <=> meso-2,6-Diaminoheptanedioate (R02735, EC 5.1.1.7). Catalysed by diaminopimelate epimerase: dapF (ACP2YO_02175).
9. meso-2,6-Diaminoheptanedioate => L-Lysine. meso-2,6-Diaminoheptanedioate <=> L-Lysine + CO2 (R00451, EC 4.1.1.20). Catalysed by diaminopimelate decarboxylase: lysA (ACP2YO_05675).

## Further reactions
  2-Oxoadipate <=> L-2-Aminoadipate. L-2-Aminoadipate + 2-Oxoglutarate <=> 2-Oxoadipate + L-Glutamate (R01939, EC 2.6.1.39). Catalysed by 2-aminoadipate transaminase: ACP2YO_35065.
  meso-2,6-Diaminoheptanedioate => UDP-N-acetylmuramoyl-L-alanyl-gamma-D-glutamyl-meso-2,6-diaminopimelate. ATP + UDP-N-acetylmuramoyl-L-alanyl-D-glutamate + meso-2,6-Diaminoheptanedioate <=> ADP + Orthophosphate + UDP-N-acetylmuramoyl-L-alanyl-gamma-D-glutamyl-meso-2,6-diaminopimelate (R02788, EC 6.3.2.13). Catalysed by UDP-N-acetylmuramoyl-L-alanyl-D-glutamate--2,6-diaminopimelate ligase: ACP2YO_38115.
  UDP-N-acetylmuramoyl-L-alanyl-gamma-D-glutamyl-meso-2,6-diaminopimelate => UDP-N-acetylmuramoyl-L-alanyl-D-glutamyl-6-carboxy-L-lysyl-D-alanyl-D-alanine. ATP + UDP-N-acetylmuramoyl-L-alanyl-gamma-D-glutamyl-meso-2,6-diaminopimelate + D-Alanyl-D-alanine <=> ADP + Orthophosphate + UDP-N-acetylmuramoyl-L-alanyl-D-glutamyl-6-carboxy-L-lysyl-D-alanyl-D-alanine (R04617, EC 6.3.2.10). Catalysed by UDP-N-acetylmuramoyl-tripeptide--D-alanyl-D-alanine ligase: ACP2YO_38110.
  L-Homoserine <=> L-Aspartate 4-semialdehyde. L-Homoserine + NAD+ <=> L-Aspartate 4-semialdehyde + NADH + H+ (R01773, EC 1.1.1.3). Catalysed by homoserine dehydrogenase: ACP2YO_25625.
  L-Homoserine <=> L-Aspartate 4-semialdehyde. L-Homoserine + NADP+ <=> L-Aspartate 4-semialdehyde + NADPH + H+ (R01775, EC 1.1.1.3). Catalysed by homoserine dehydrogenase: ACP2YO_25625.

## Modules complete in this genome
  Lysine biosynthesis, succinyl-DAP pathway, aspartate => lysine (M00016)
